Organism: Lactuca sativa
Source: MapMan bin assignment (PLAZA 5.0)

Genes assigned to this bin (1):
- Lsat_1_v5_gn_9_58140

MapMan bin: RNA biosynthesis > RNA polymerase II-dependent transcription > RNA polymerase-II assembly and nuclear import > nuclear import factor (GPN1/QQT2)
Identifier: 15.3.1.3
Parent bin: RNA biosynthesis > RNA polymerase II-dependent transcription > RNA polymerase-II assembly and nuclear import
